Organism: Veillonella parvula DSM 2008, genome GCF_000024945.1 (Negativicutes); 4 of 8 orthologous groups of one pathway present.

- Pgl, 6-phosphogluconolactonase (COG0363; EC 3.1.1.31): VPAR_RS07335 (WP_012864748.1, 251 aa)
- Rpe, Ribulose-5-phosphate 3-epimerase (COG0036; EC 5.1.3.1): VPAR_RS04335 (WP_012864315.1, 216 aa)
- RpiB, Ribose 5-phosphate isomerase B (COG0698; EC 5.3.1.6): VPAR_RS05535 (WP_012864499.1, 145 aa)
- TalB, Transaldolase (COG0176; EC 2.2.1.2): VPAR_RS02610 (WP_012864053.1, 214 aa)
Not found in this genome: Zwf (COG0364), Gnd (COG0362), RpiA (COG0120), TktA (COG0021)

Pathway or system: Pentose phosphate pathway.
